Organism: Thermocrinis minervae. Proteins placed by automatic annotation (unreviewed entries).

Sub-pathway: isopentenyl diphosphate from 1-deoxy-D-xylulose 5-phosphate
Step 1 of 6: 1-deoxy-D-xylulose-5-phosphate reductoisomerase (EC 1.1.1.267). Genes: dxr (SAMN05444391_0482, A0A1M6R1G6)
  2-C-methyl-D-erythritol 4-phosphate + NADP(+) = 1-deoxy-D-xylulose 5-phosphate + NADPH + H(+) [RHEA:13717]
Step 2 of 6: 2-C-methyl-D-erythritol 4-phosphate cytidylyltransferase (EC 2.7.7.60). Genes: ispD (SAMN05444391_0366, A0A1M6QS97)
  2-C-methyl-D-erythritol 4-phosphate + CTP + H(+) = 4-CDP-2-C-methyl-D-erythritol + diphosphate [RHEA:13429]
Step 3 of 6: 4-(cytidine 5'-diphospho)-2-C-methyl-D-erythritol kinase (EC 2.7.1.148). Genes: ispE (SAMN05444391_1275, A0A1M6T2I9)
  4-CDP-2-C-methyl-D-erythritol + ATP = 4-CDP-2-C-methyl-D-erythritol 2-phosphate + ADP + H(+) [RHEA:18437]
Step 4 of 6: 2-C-methyl-D-erythritol 2,4-cyclodiphosphate synthase (EC 4.6.1.12). Genes: ispF (SAMN05444391_1116, A0A1M6SQ31)
  4-CDP-2-C-methyl-D-erythritol 2-phosphate = 2-C-methyl-D-erythritol 2,4-cyclic diphosphate + CMP [RHEA:23864]
Step 5 of 6: (E)-4-hydroxy-3-methylbut-2-enyl-diphosphate synthase (flavodoxin) (EC 1.17.7.3). Genes: ispG (SAMN05444391_0312, A0A1M6QND7)
  (2E)-4-hydroxy-3-methylbut-2-enyl diphosphate + oxidized [flavodoxin] + H2O + 2 H(+) = 2-C-methyl-D-erythritol 2,4-cyclic diphosphate + reduced [flavodoxin] [RHEA:43604]
Step 6 of 6: 4-hydroxy-3-methylbut-2-enyl diphosphate reductase (EC 1.17.7.4). Genes: ispH (SAMN05444391_0181, A0A1M6QCM1)
  dimethylallyl diphosphate + 2 oxidized [2Fe-2S]-[ferredoxin] + H2O = (2E)-4-hydroxy-3-methylbut-2-enyl diphosphate + 2 reduced [2Fe-2S]-[ferredoxin] + 2 H(+) [RHEA:24825]
  isopentenyl diphosphate + 2 oxidized [2Fe-2S]-[ferredoxin] + H2O = (2E)-4-hydroxy-3-methylbut-2-enyl diphosphate + 2 reduced [2Fe-2S]-[ferredoxin] + 2 H(+) [RHEA:24488]

Pathway: isopentenyl diphosphate biosynthesis via DXP pathway (isoprenoid biosynthesis) in Thermocrinis minervae.
